Organism: Rattus norvegicus (translated from human by orthology)
Evidence: text mining, prediction, high-throughput screens or automatic expansion of pathway diagrams; not curated as such by hand

Text-mined or predicted regulation:
Znf143 (Zinc finger protein 143) induces transcription of [this gene product] [ExTRI; PMID 23870664]
Transcription factors without a cited paper, each regulates transcription of [this gene product]: A0A8I5ZMQ8 [PAZAR, ReMap, DoRothEA confidence B]; Egr1, Ets1, Foxa1, Hnf4a, Prdm14, Tfap2c [PAZAR, DoRothEA confidence D]; Zc3h8 [ReMap, DoRothEA confidence D]

Target: Ptpn5
Identifier: A0A0G2QC31